D-gluconate degradation in Hermanssonia centrifuga

Class: Carbohydrate acid metabolism. Proteins placed by automatic annotation (unreviewed entries).

Member: gluconokinase (EC 2.7.1.12). Genes: PHLCEN_2v12940 (A0A2R6NFU4), EW026_g576 (A0A4S4KW13)
  D-gluconate + ATP = 6-phospho-D-gluconate + ADP + H(+) [RHEA:19433]
